Carbohydrate-active enzymes of one genome, by CAZy family (locus or protein name [GenBank protein]).
Glycoside Hydrolases (GH) in 10 proteins; GlycosylTransferases (GT) in 18 proteins; Carbohydrate Esterases (CE) in 4 proteins; Carbohydrate-Binding Modules (CBM) in 1 proteins

GH3 (1): CATYP_01435 [AIG63561.1]
GH13 (2): CATYP_06320 [AIG64284.1]; CATYP_07150 [AIG64401.1]
GH32 (1): CATYP_09300 [AIG64718.1]
GH76 (1): CATYP_09350 [AIG64726.1]
GH77 (1): CATYP_07870 [AIG64519.1]
GHnc (3): CATYP_03110 [AIG63836.1]; CATYP_03425 [AIG63875.1]; CATYP_03595 [AIG63895.1]
GT2 (6): CATYP_00450 [AIG63426.1]; CATYP_01465 [AIG63567.1]; CATYP_01470 [AIG63568.1]; CATYP_02705 [AIG63771.1]; CATYP_05330 [AIG64142.1]; CATYP_09965 [AIG64819.1]
GT4 (5): CATYP_04635 [AIG64043.1]; CATYP_06800 [AIG64352.1]; CATYP_07435 [AIG64444.1]; CATYP_09860 [AIG64805.1]; CATYP_01570 [AIG63583.1]
GT28 (1): CATYP_07320 [AIG64428.1]
GT39 (1): CATYP_03390 [AIG63871.1]
GT53 (1): CATYP_00410 [AIG63418.1]
GT81 (1): CATYP_06830 [AIG64355.1]
GT85 (1): CATYP_00415 [AIG63419.1]
GT87 (1): CATYP_06155 [AIG64264.1]
GT119 (1): CATYP_00185 [AIG63387.1]
CE1 (2): CATYP_09940 [AIG64816.1]; CATYP_09945 [AIG64817.1]
CE14 (2): CATYP_03650 [AIG63902.1]; CATYP_06890 [AIG64364.1]
CBM48+GH13 (1): CATYP_06325 [AIG64285.1]

This is Corynebacterium atypicum R2070.